Central Metabolism in Salinibacillus kushneri CGMCC 1 3566
Subsystem of EMBL GEMs Salinibacillus kushneri CGMCC 1 3566, a genome-scale metabolic model of Salinibacillus kushneri CGMCC 1 3566. It holds 3 reactions and 6 genes.
The model file names no subsystems; reactions are grouped by the subsystem or pathway that their identifiers have in BiGG, VMH, KEGG or MetaCyc, so a group may be only a fragment of its pathway.

reaction | equation | compartment | EC | gene rule | PMID
Isobutyryl-CoA mutase | Butanoyl-CoA <-> Isobutyryl-CoA | cytosol | 5.4.99.13 | WP_093134802.1 and WP_093134805.1 | -
Inositol 2-dehydrogenase | Myo-Inositol + NAD+ -> H+ + NADH + 2-Inosose | cytosol | 1.1.1.18 | WP_093131318.1 or WP_093131888.1 | -
3-oxoacid CoA-transferase (Succinyl-CoA: acetoacetate) | Acetoacetate + Succinyl-CoA -> Acetoacetyl-CoA + Succinate | cytosol | 2.8.3.5 | WP_093131472.1 or (WP_093131472.1 and WP_093131474.1) | -

Genes: WP_093134802.1, WP_093134805.1, WP_093131318.1, WP_093131888.1, WP_093131472.1, WP_093131474.1